Organism: Trichophyton soudanense CBS 452.61. Proteins placed by automatic annotation (unreviewed entries).

Other members. Genes: H105_07330 (A0A022XHQ3)

Pathway: L-lysine degradation via saccharopine pathway (amino-acid degradation) in Trichophyton soudanense CBS 452.61.
